L-lysine biosynthesis via DAP pathway in Blastococcus xanthinilyticus

Class: Amino-acid biosynthesis. Proteins placed by automatic annotation (unreviewed entries).

Sub-pathway: (S)-tetrahydrodipicolinate from L-aspartate
Step 1 of 4: aspartate kinase (EC 2.7.2.4). Genes: BD833_10731 (A0A5S5CW77)
  L-aspartate + ATP = 4-phospho-L-aspartate + ADP [RHEA:23776]
Step 2 of 4: aspartate-semialdehyde dehydrogenase (EC 1.2.1.11). Genes: asd (BD833_10730, A0A5S5CU06)
  L-aspartate 4-semialdehyde + phosphate + NADP(+) = 4-phospho-L-aspartate + NADPH + H(+) [RHEA:24284]
Step 3 of 4: 4-hydroxy-tetrahydrodipicolinate synthase (EC 4.3.3.7). Genes: dapA (BD833_11677, A0A5S5CNM4)
  L-aspartate 4-semialdehyde + pyruvate = (2S,4S)-4-hydroxy-2,3,4,5-tetrahydrodipicolinate + H2O + H(+) [RHEA:34171]
Step 4 of 4: 4-hydroxy-tetrahydrodipicolinate reductase (EC 1.17.1.8). Genes: dapB (BD833_1191, A0A5S5CP98)
  (S)-2,3,4,5-tetrahydrodipicolinate + NAD(+) + H2O = (2S,4S)-4-hydroxy-2,3,4,5-tetrahydrodipicolinate + NADH + H(+) [RHEA:35323]
  (S)-2,3,4,5-tetrahydrodipicolinate + NADP(+) + H2O = (2S,4S)-4-hydroxy-2,3,4,5-tetrahydrodipicolinate + NADPH + H(+) [RHEA:35331]

Sub-pathway: LL-2,6-diaminopimelate from (S)-tetrahydrodipicolinate (succinylase route)
Step 1 of 3: 2,3,4,5-tetrahydropyridine-2,6-dicarboxylate N-succinyltransferase (EC 2.3.1.117). Genes: dapD (BD833_10880, A0A5S5CT58)
  (S)-2,3,4,5-tetrahydrodipicolinate + succinyl-CoA + H2O = (S)-2-succinylamino-6-oxoheptanedioate + CoA [RHEA:17325]

Sub-pathway: DL-2,6-diaminopimelate from LL-2,6-diaminopimelate
Step 1 of 1: diaminopimelate epimerase (EC 5.1.1.7). Genes: dapF (BD833_11643, A0A5S5CMR4)
  (2S,6S)-2,6-diaminopimelate = meso-2,6-diaminopimelate [RHEA:15393]

Sub-pathway: L-lysine from DL-2,6-diaminopimelate
Step 1 of 1: diaminopimelate decarboxylase (EC 4.1.1.20). Genes: lysA (BD833_11118, A0A5S5CPW6)
  meso-2,6-diaminopimelate + H(+) = L-lysine + CO2 [RHEA:15101]
